Organism: Mumia ZJ1417, genome GCF_014127285.1 (Actinomycetota); 14 of 15 orthologous groups of one pathway present.

- NuoB, NADH:ubiquinone oxidoreductase 20 kD subunit (chain B) or related Fe-S oxidoreductase (COG0377; EC 7.1.1.2): H4N58_RS16850 (WP_167005816.1, 201 aa), H4N58_RS17030 (WP_167005910.1, 184 aa)
- NuoD, NADH:ubiquinone oxidoreductase 49 kD subunit (chain D) (COG0649; EC 7.1.1.2): H4N58_RS17020 (WP_167005904.1, 451 aa), H4N58_RS17645 (WP_167251439.1, 408 aa)
- NuoK, NADH:ubiquinone oxidoreductase subunit 11 or 4L (chain K) (COG0713; EC 7.1.1.2): H4N58_RS16825 (WP_167005804.1, 110 aa), H4N58_RS16985 (WP_167005883.1, 99 aa)
- NuoA, NADH:ubiquinone oxidoreductase subunit 3 (chain A) (COG0838; EC 7.1.1.2): H4N58_RS16855 (WP_167005819.1, 124 aa), H4N58_RS17035 (WP_167005913.1, 119 aa)
- NuoJ, NADH:ubiquinone oxidoreductase subunit 6 (chain J) (COG0839; EC 7.1.1.2): H4N58_RS16830 (WP_167251596.1, 167 aa), H4N58_RS16990 (WP_243843069.1, 260 aa)
- NuoC, NADH:ubiquinone oxidoreductase 27 kD subunit (chain C) (COG0852; EC 7.1.1.2): H4N58_RS16845 (WP_243843032.1, 252 aa), H4N58_RS17025 (WP_243843070.1, 208 aa)
- NuoH, NADH:ubiquinone oxidoreductase subunit 1 (chain H) (COG1005; EC 7.1.1.2): H4N58_RS16840 (WP_167005813.1, 317 aa), H4N58_RS17000 (WP_167005892.1, 417 aa)
- NuoN, NADH:ubiquinone oxidoreductase subunit 2 (chain N) (COG1007; EC 7.1.1.2): H4N58_RS16810 (WP_167005795.1, 476 aa), H4N58_RS16970 (WP_167251753.1, 528 aa)
- NuoM, NADH:ubiquinone oxidoreductase subunit 4 (chain M) (COG1008; EC 7.1.1.2): H4N58_RS16815 (WP_167251601.1, 503 aa), H4N58_RS16975 (WP_182397110.1, 512 aa)
- NuoL, Membrane H+-translocase/NADH:ubiquinone oxidoreductase subunit 5 (chain L)/Multisubunit Na+/H+ antiporter, MnhA subunit (COG1009; EC 7.1.1.2): H4N58_RS02340 (WP_167249187.1, 967 aa), H4N58_RS16820 (WP_167251598.1, 587 aa), H4N58_RS16980 (WP_167005880.1, 651 aa)
- NuoG, NADH dehydrogenase/NADH:ubiquinone oxidoreductase 75 kD subunit (chain G) (COG1034; EC 7.1.1.2): H4N58_RS17005 (WP_167251570.1, 838 aa)
- NuoI, Formate hydrogenlyase subunit 6/NADH:ubiquinone oxidoreductase 23 kD subunit (chain I) (COG1143; EC 7.1.1.2): H4N58_RS16995 (WP_167005889.1, 186 aa)
- NuoF, NADH:ubiquinone oxidoreductase, NADH-binding 51 kD subunit (chain F) (COG1894; EC 7.1.1.2): H4N58_RS17010 (WP_167005898.1, 438 aa)
- NuoE, NADH:ubiquinone oxidoreductase 24 kD subunit (chain E) (COG1905; EC 7.1.1.2): H4N58_RS17015 (WP_167005901.1, 262 aa)
Not found in this genome: NDUFA12 (COG3761)

Pathway or system: NADH dehydrogenase.
